EMBL GEMs Cryobacterium arcticum PAMC 27867: Galactose metabolism
Organism: Cryobacterium arcticum PAMC 27867
4 reactions and 2 genes.
The model file names no subsystems; reactions are grouped by the subsystem or pathway that their identifiers have in BiGG, VMH, KEGG or MetaCyc, so a group may be only a fragment of its pathway.

1. Galactose 1 phosphate uridylyltransferase, EC 2.7.7.64
   Alpha-D-Galactose 1-phosphate + H+ + UTP <=> Diphosphate + UDPgalactose  (cytosol)
   Genes: WP_084021191.1

2. Raffinose galactohydrolase, EC 3.2.1.22
   H2O + Raffinose => D-Galactose + Sucrose  (cytosol)
   Genes: WP_066600235.1

3. Beta-glucuronidase (tryptophanyl)
   H2O + Tryptophanyl-beta-D-glucuronide => D-Glucuronate + H+ + L-Tryptophan  (cytosol)

4. Glucuronosyltransferase (tryptophanyl)
   L-Tryptophan + UDP-D-glucuronate <=> UDP + Tryptophanyl-beta-D-glucuronide  (cytosol)

Genes: WP_084021191.1, WP_066600235.1